# Vitamin B6 metabolism - Eurypyga helias (sunbittern)
KEGG pathway ehs00750
Organism: Eurypyga helias (sunbittern) (Eukaryotes > Animals > Birds > other Neoaves)
Projected from a reference pathway through KEGG orthologs, so not all of it need apply to this organism.
Class: Metabolism > Metabolism of cofactors and vitamins

[Reactions]
2-Oxo-3-hydroxy-4-phosphobutanoate <=> O-Phospho-4-hydroxy-L-threonine. O-Phospho-4-hydroxy-L-threonine + 2-Oxoglutarate <=> 2-Oxo-3-hydroxy-4-phosphobutanoate + L-Glutamate (R05085, EC 2.6.1.52). Catalysed by phosphoserine aminotransferase: PSAT1 (104510488).
Pyridoxal => Pyridoxal phosphate. ATP + Pyridoxal <=> ADP + Pyridoxal phosphate (R00174, EC 2.7.1.35). Catalysed by pyridoxine kinase: PDXK (104503368).
Pyridoxal phosphate => Pyridoxal. Pyridoxal phosphate + H2O <=> Pyridoxal + Orthophosphate (R00173, EC 3.1.3.74). Catalysed by pyridoxal phosphate phosphatase PHOSPHO2: PHOSPHO2 (104502519).
Pyridoxal => 4-Pyridoxate. Pyridoxal + Oxygen + H2O <=> 4-Pyridoxate + Hydrogen peroxide (R01709, EC 1.2.3.1). Catalysed by aldehyde oxidase: AOX1 (104505946).
Pyridoxine => Pyridoxine phosphate. ATP + Pyridoxine <=> ADP + Pyridoxine phosphate (R01909, EC 2.7.1.35). Catalysed by pyridoxine kinase: PDXK.
Pyridoxine phosphate => Pyridoxine. Pyridoxine + Orthophosphate <=> Pyridoxine phosphate + H2O (R01911, EC 3.1.3.74). Catalysed by pyridoxal phosphate phosphatase PHOSPHO2: PHOSPHO2.
Pyridoxamine => Pyridoxamine phosphate. ATP + Pyridoxamine <=> ADP + Pyridoxamine phosphate (R02493, EC 2.7.1.35). Catalysed by pyridoxine kinase: PDXK.
Pyridoxamine phosphate => Pyridoxamine. Pyridoxamine + Orthophosphate <=> Pyridoxamine phosphate + H2O (R02494, EC 3.1.3.74). Catalysed by pyridoxal phosphate phosphatase PHOSPHO2: PHOSPHO2.
